Gata3
Organism: Mus musculus (translated from human by orthology)
Evidence: text mining, prediction, high-throughput screens or automatic expansion of pathway diagrams; not curated as such by hand
Identifier: P23772
Protein name: Trans-acting T-cell-specific transcription factor GATA-3

Text-mined or predicted regulation:
- Signalling regulators without a cited paper, each acts on Gata3: Ctsl [REACH]
- Runx1 induces transcription of Gata3 [ExTRI; PMID 12835475, 16995417]
- Ahr represses transcription of Gata3 [GEREDB; PMID 20706985]
- Hoxb1 (Homeobox protein Hox-B1) induces transcription of Gata3 [GEREDB; PMID 10556076]
- Junb (Transcription factor JunB) induces transcription of Gata3 [GEREDB; PMID 17562814]
- Kmt2a (Histone-lysine N-methyltransferase 2A) induces transcription of Gata3 [GEREDB; PMID 16713978]
- Spi1 (Transcription factor PU.1) induces transcription of Gata3 [ENCODE-distal, GEREDB; PMID 19843690]
- Transcription factors without a cited paper, each regulates transcription of Gata3: Ar, E2f2, Ppara [RegNetwork, TRED, DoRothEA confidence D]; Batf, Bcl11a, Bclaf1, Chd2, Ep300, Irf4, Mef2a, Mef2c, Pax5, Rad21, Smc3, Srf, Tbp [ENCODE-distal]; Cebpa [ARACNe-GTEx, PAZAR, DoRothEA confidence D]; Ctbp2, Suz12 [ENCODE-proximal]; Ctcf, Egr1, Esr1, Foxa1, Foxp1, Gata2, Hnf4a, Tal1, Tfap2c [PAZAR, DoRothEA confidence D]; Ets1 [PAZAR, ReMap, DoRothEA confidence B]; Foxp2, Kdm5b, Mbd3, Nfkb2, Pcgf2, Pgr, Relb [ReMap, DoRothEA confidence D]; Tcf12 [ENCODE-distal, ENCODE-proximal]
- Phosphorylation at Ser308 by Ctsl [REACH]